L-arginine degradation via ADI pathway in Sphaerisporangium rubeum

Class: Amino-acid degradation. Proteins placed by automatic annotation (unreviewed entries).

Sub-pathway: carbamoyl phosphate from L-arginine
Step 1 of 2: arginine deiminase (EC 3.5.3.6). Genes: arcA (BJ992_006362, A0A7X0MBB8)
  L-arginine + H2O = L-citrulline + NH4(+) [RHEA:19597]
